Root structure development

Organism: Beta vulgaris
Source: Plant Reactome R-BVU-9640032; GO: root development (GO:0048364)

Inferred computationally, by protein orthology, from the curated rice pathway; names of forms and residue numbers follow that pathway's proteins.

Parent pathway: Vegetative structure development
Contains the pathways:
- Development of root hair
- Primary root development
- Crown root development
- Lateral root development
- Root elongation

Members (sub-pathways included) (35): BVRB_2g046450, BVRB_6g134600, LOC104883127, LOC104883721, LOC104884179, LOC104888008, LOC104888784, LOC104889027, LOC104889029, LOC104890159, LOC104890161, LOC104890178, LOC104890934, LOC104891006, LOC104891783, LOC104892376, LOC104894474, LOC104894592, LOC104894771, LOC104895070, LOC104895956, LOC104897586, LOC104898363, LOC104898863, LOC104900197, LOC104900275, LOC104900616, LOC104901405, LOC104903120, LOC104903521, LOC104904392, LOC104904459, LOC104908367, LOC104908672, LOC104909063